Siroheme biosynthesis in Pterulicium gracile

Class: Porphyrin-containing compound metabolism. Proteins placed by automatic annotation (unreviewed entries).

Sub-pathway: sirohydrochlorin from precorrin-2
Step 1 of 1: precorrin-2 dehydrogenase (EC 1.3.1.76). Genes: BDV98DRAFT_558068 (A0A5C3QZV9)
  precorrin-2 + NAD(+) = sirohydrochlorin + NADH + 2 H(+) [RHEA:15613]
